EMBL GEMs Nitrobacter vulgaris Ab1: Transport
Organism: Nitrobacter vulgaris Ab1
39 reactions and 34 genes.
The model file names no subsystems; reactions are grouped by the subsystem or pathway that their identifiers have in BiGG, VMH, KEGG or MetaCyc, so a group may be only a fragment of its pathway.

reaction | equation | compartment | EC | gene rule | PMID
4 aminobenzoate extracellular to cytosol | 4-Aminobenzoate [extracellular space] ⇌ 4-Aminobenzoate [cytosol] | several | - | - | -
AMP transport inout via proton symport | AMP [extracellular space] + H+ [extracellular space] ⇌ AMP [cytosol] + H+ [cytosol] | several | - | - | -
Calcium efflux  via ABC system | ATP [cytosol] + Calcium [cytosol] + H2O [cytosol] → ADP [cytosol] + H+ [cytosol] + Phosphate [cytosol] + Calcium [extracellular space] | several | 3.6.3, 3.6.3.8 | WP_079446502.1 | -
Cadmium transport out via ABC system | ATP [cytosol] + Cadmium [cytosol] + H2O [cytosol] → ADP [cytosol] + H+ [cytosol] + Phosphate [cytosol] + Cadmium [extracellular space] | several | 3.6.3.46 | WP_079448381.1 | -
Cadminum transport out via antiport | Cadmium [cytosol] + H+ [extracellular space] + Potassium [extracellular space] → H+ [cytosol] + Potassium [cytosol] + Cadmium [extracellular space] | several | - | WP_079447765.1 | -
Choline sulfate transport in via ABC system | ATP [cytosol] + H2O [cytosol] + Choline sulfate [extracellular space] → ADP [cytosol] + H+ [cytosol] + Phosphate [cytosol] + Choline sulfate [cytosol] | several | - | - | -
Citrate transport in via Ni complex | Citrate [extracellular space] + H+ [extracellular space] + Nickel [extracellular space] → Citrate [cytosol] + H+ [cytosol] + Nickel [cytosol] | several | - | - | -
Chromate transport out via proton antiport | H+ [extracellular space] + Chromate [cytosol] → H+ [cytosol] + Chromate [extracellular space] | several | - | WP_079447013.1 | -
Copper export via ATPase | ATP [cytosol] + Cu2+ [cytosol] + H2O [cytosol] → ADP [cytosol] + H+ [cytosol] + Phosphate [cytosol] + Cu2+ [extracellular space] | several | 3.6.3.4 | WP_079446664.1 or WP_079447040.1 or WP_079448331.1 | -
Iron (II) transport via ABC system | ATP [cytosol] + H2O [cytosol] + Fe2+ [extracellular space] → ADP [cytosol] + Fe2+ [cytosol] + H+ [cytosol] + Phosphate [cytosol] | several | - | WP_079445560.1 or WP_079445887.1 | -
Iron  III  dicitrate transport via ABC system | ATP [cytosol] + H2O [cytosol] + 2 Citrate [extracellular space] + Fe3+ [extracellular space] → ADP [cytosol] + 2 Citrate [cytosol] + Fe3+ [cytosol] + H+ [cytosol] + Phosphate [cytosol] | several | - | WP_079446667.1 | -
Folate transport via proton simport | H+ [extracellular space] + Folate [extracellular space] ⇌ H+ [cytosol] + Folate [cytosol] | several | - | - | -
D-fructose transport via PEP:Pyr PTS | Phosphoenolpyruvate [cytosol] + D-Fructose [extracellular space] → D-Fructose 1-phosphate [cytosol] + Pyruvate [cytosol] | several | - | WP_079445225.1 or WP_079446018.1 or (WP_079445225.1 and WP_079445420.1 and WP_079445446.1) | -
D galactose transport in via proton symport | D-Galactose [extracellular space] + H+ [extracellular space] → D-Galactose [cytosol] + H+ [cytosol] | several | - | - | -
Galactitol transport via PEP:Pyr PTS | Phosphoenolpyruvate [cytosol] + Galactitol [extracellular space] → Galactitol 1-phosphate [cytosol] + Pyruvate [cytosol] | several | - | - | -
Glycine transport via ABC system | ATP [cytosol] + H2O [cytosol] + Glycine [periplasm] → ADP [cytosol] + Glycine [cytosol] + H+ [cytosol] + Phosphate [cytosol] | several | - | WP_079446565.1 and WP_079446566.1 and WP_079446567.1 and WP_079446568.1 | -
Glycine betaine transport via proton symport, reversible | Glycine betaine [extracellular space] + H+ [extracellular space] ⇌ Glycine betaine [cytosol] + H+ [cytosol] | several | - | - | -
Ydroxyphenylacetate transport in via proton symporter | H+ [extracellular space] + 4-Hydroxyphenylacetate [extracellular space] ⇌ H+ [cytosol] + 4-Hydroxyphenylacetate [cytosol] | several | - | - | -
Malate HNa lactate antiporter | L-Lactate [cytosol] + Sodium [cytosol] + 2 H+ [extracellular space] + L-Malate [extracellular space] → 2 H+ [cytosol] + L-Malate [cytosol] + L-Lactate [extracellular space] + Sodium [extracellular space] | several | - | - | -
Na+/malate symporter | L-Malate [extracellular space] + Sodium [extracellular space] → L-Malate [periplasm] + Sodium [periplasm] | several | - | - | -
MALTHPabc | ATP [cytosol] + H2O [cytosol] + Maltoheptaose [extracellular space] → ADP [cytosol] + H+ [cytosol] + Maltoheptaose [cytosol] + Phosphate [cytosol] | several | - | - | -
Magnesium transport in/out via permease (no H+) | Magnesium [extracellular space] → Magnesium [cytosol] | several | - | WP_079448006.1 | -
Manganese transport in via proton symport | H+ [extracellular space] + Mn2+ [extracellular space] → H+ [cytosol] + Mn2+ [cytosol] | several | - | WP_079445278.1 or WP_079446703.1 | -
Nitrite transport out via proton antiport | Nitrite [cytosol] + H+ [extracellular space] → H+ [cytosol] + Nitrite [extracellular space] | several | - | WP_079447668.1 | -
Nitrate transport in via proton symport | H+ [extracellular space] + Nitrate [extracellular space] → H+ [cytosol] + Nitrate [cytosol] | several | - | WP_079448455.1 | -
O-antigen unit (O5) translocase | H+ [periplasm] + Undecaprenyl diphosphate galactose-rhamnose-mannose-abequose-acetyl [cytosol] → H+ [cytosol] + Undecaprenyl diphosphate galactose-rhamnose-mannose-abequose-acetyl [periplasm] | several | - | - | -
O-antigen unit (O5) translocase | Undecaprenyl diphosphate galactose-rhamnose-mannose-abequose-acetyl [periplasm] → Undecaprenyl diphosphate galactose-rhamnose-mannose-abequose-acetyl [extracellular space] | several | - | - | -
PACt2r | H+ [extracellular space] + Phenylacetic acid [extracellular space] ⇌ H+ [cytosol] + Phenylacetic acid [cytosol] | several | - | - | -
Phosphate transport via ABC system | ATP [cytosol] + H2O [cytosol] + Phosphate [extracellular space] → ADP [cytosol] + H+ [cytosol] + 2 Phosphate [cytosol] | several | 3.6.3.27 | WP_079445658.1 and WP_079445659.1 and WP_079445660.1 and WP_087881096.1 | -
Phosphate transport in/out via three Na+ symporter | 3 Sodium [extracellular space] + Phosphate [extracellular space] → 3 Sodium [cytosol] + Phosphate [cytosol] | several | - | WP_079447938.1 | -
Putrescine transport via ABC system | ATP [cytosol] + H2O [cytosol] + Putrescine [extracellular space] → ADP [cytosol] + H+ [cytosol] + Phosphate [cytosol] + Putrescine [cytosol] | several | 3.6.3.31 | WP_079446073.1 and WP_079446074.1 and WP_079446075.1 and WP_087881130.1 | -
Agmatine/putrescine antiporter (periplasm) | Putrescine [cytosol] + Agmatine [periplasm] ⇌ Agmatine [cytosol] + Putrescine [periplasm] | several | - | - | -
Sulfate transport in via proton symport | H+ [extracellular space] + Sulfate [extracellular space] → H+ [cytosol] + Sulfate [cytosol] | several | - | WP_079446492.1 or WP_079447192.1 | -
Sulfur diffusion | Sulfur [extracellular space] ⇌ Sulfur [cytosol] | several | - | none (spontaneous) | -
Sulfate transport via ABC system | ATP [cytosol] + H2O [cytosol] + Sulfate [extracellular space] → ADP [cytosol] + H+ [cytosol] + Phosphate [cytosol] + Sulfate [cytosol] | several | 3.6.3.25 | WP_079446492.1 | -
Thymine transport inout via proton symport | H+ [extracellular space] + Thymine [extracellular space] ⇌ H+ [cytosol] + Thymine [cytosol] | several | - | - | -
Thiosulfate transport via ABC system | ATP [cytosol] + H2O [cytosol] + Thiosulfate [extracellular space] → ADP [cytosol] + H+ [cytosol] + Phosphate [cytosol] + Thiosulfate [cytosol] | several | 3.6.3.25 | WP_079446492.1 | -
Urate permease | H+ [extracellular space] + Urate [extracellular space] ⇌ H+ [cytosol] + Urate [cytosol] | several | - | - | -
Zinc transport out via antiport | Zinc [cytosol] + H+ [extracellular space] + Potassium [extracellular space] → H+ [cytosol] + Potassium [cytosol] + Zinc [extracellular space] | several | - | WP_079447765.1 | -